Organism: Halocatena pleomorpha. Proteins placed by automatic annotation (unreviewed entries).

Member: 7,8-didemethyl-8-hydroxy-5-deazariboflavin synthase (EC 4.3.1.32). Genes: cofG (EIK79_01340, A0A3P3RKI5)
  5-amino-5-(4-hydroxybenzyl)-6-(D-ribitylimino)-5,6-dihydrouracil + S-adenosyl-L-methionine = 7,8-didemethyl-8-hydroxy-5-deazariboflavin + 5'-deoxyadenosine + L-methionine + NH4(+) + H(+) [RHEA:55204]

Pathway: coenzyme F0 biosynthesis (cofactor biosynthesis) in Halocatena pleomorpha.
